A KEGG organism pathway
Organism: Dickeya aquatica (Prokaryotes > Bacteria > Enterobacteria > Dickeya)
The steps and any description are KEGG's general ones. This genome's genes are matched to them by orthology.

Reaction sequence 1
(1) 5-Phospho-alpha-D-ribose 1-diphosphate <=> 1-(5-Phospho-D-ribosyl)-ATP. 1-(5-Phospho-D-ribosyl)-ATP + Diphosphate <=> ATP + 5-Phospho-alpha-D-ribose 1-diphosphate (R01071, EC 2.4.2.17). Catalysed by ATP phosphoribosyltransferase: hisG (DAQ1742_02093).
(2) 1-(5-Phospho-D-ribosyl)-ATP => Phosphoribosyl-AMP. 1-(5-Phospho-D-ribosyl)-ATP + H2O <=> Phosphoribosyl-AMP + Diphosphate (R04035, EC 3.6.1.31). Catalysed by phosphoribosyl-AMP cyclohydrolase / phosphoribosyl-ATP pyrophosphohydrolase: hisI (DAQ1742_02086).
(3) Phosphoribosyl-AMP => 5-(5-Phospho-D-ribosylaminoformimino)-1-(5-phosphoribosyl)-imidazole-4-carboxamide. Phosphoribosyl-AMP + H2O <=> 5-(5-Phospho-D-ribosylaminoformimino)-1-(5-phosphoribosyl)-imidazole-4-carboxamide (R04037, EC 3.5.4.19). Catalysed by phosphoribosyl-AMP cyclohydrolase / phosphoribosyl-ATP pyrophosphohydrolase: hisI.
(4) 5-(5-Phospho-D-ribosylaminoformimino)-1-(5-phosphoribosyl)-imidazole-4-carboxamide <=> N-(5'-Phospho-D-1'-ribulosylformimino)-5-amino-1-(5''-phospho-D-ribosyl)-4-imidazolecarboxamide (R04640, EC 5.3.1.16). Catalysed by phosphoribosylformimino-5-aminoimidazole carboxamide ribotide isomerase: hisA (DAQ1742_02088).
(5) N-(5'-Phospho-D-1'-ribulosylformimino)-5-amino-1-(5''-phospho-D-ribosyl)-4-imidazolecarboxamide => D-erythro-1-(Imidazol-4-yl)glycerol 3-phosphate. N-(5'-Phospho-D-1'-ribulosylformimino)-5-amino-1-(5''-phospho-D-ribosyl)-4-imidazolecarboxamide + L-Glutamine <=> D-erythro-1-(Imidazol-4-yl)glycerol 3-phosphate + 1-(5'-Phosphoribosyl)-5-amino-4-imidazolecarboxamide + L-Glutamate (R04558, EC 4.3.2.10). Catalysed by imidazole glycerol-phosphate synthase subunit HisF: hisF (DAQ1742_02087); imidazole glycerol-phosphate synthase subunit HisH: hisH (DAQ1742_02089).
(6) D-erythro-1-(Imidazol-4-yl)glycerol 3-phosphate => 3-(Imidazol-4-yl)-2-oxopropyl phosphate. D-erythro-1-(Imidazol-4-yl)glycerol 3-phosphate <=> 3-(Imidazol-4-yl)-2-oxopropyl phosphate + H2O (R03457, EC 4.2.1.19). Catalysed by imidazoleglycerol-phosphate dehydratase / histidinol-phosphatase: hisB (DAQ1742_02090).
(7) 3-(Imidazol-4-yl)-2-oxopropyl phosphate <=> L-Histidinol phosphate. L-Histidinol phosphate + 2-Oxoglutarate <=> 3-(Imidazol-4-yl)-2-oxopropyl phosphate + L-Glutamate (R03243, EC 2.6.1.9). Catalysed by histidinol-phosphate aminotransferase: hisC (DAQ1742_02091), DAQ1742_03585.
(8) L-Histidinol phosphate => L-Histidinol. L-Histidinol phosphate + H2O <=> L-Histidinol + Orthophosphate (R03013, EC 3.1.3.15). Catalysed by imidazoleglycerol-phosphate dehydratase / histidinol-phosphatase: hisB; histidinol-phosphatase (PHP family): DAQ1742_00654.
(9) L-Histidinol => L-Histidinal. L-Histidinol + NAD+ <=> L-Histidinal + NADH + H+ (R03012, EC 1.1.1.23). Catalysed by histidinol dehydrogenase: hisD (DAQ1742_02092).
(10) L-Histidinal => L-Histidine. L-Histidinal + H2O + NAD+ <=> L-Histidine + NADH + H+ (R01163, EC 1.1.1.23). Catalysed by histidinol dehydrogenase: hisD.

Reaction sequence 2
(1) L-Histidine => Urocanate. L-Histidine <=> Urocanate + Ammonia (R01168, EC 4.3.1.3). Catalysed by histidine ammonia-lyase: hutH (DAQ1742_01179).
(2) Urocanate => 4-Imidazolone-5-propanoate. 4-Imidazolone-5-propanoate <=> Urocanate + H2O (R02914, EC 4.2.1.49). Catalysed by urocanate hydratase: hutU (DAQ1742_01180).
(3) 4-Imidazolone-5-propanoate => N-Formimino-L-glutamate. 4-Imidazolone-5-propanoate + H2O <=> N-Formimino-L-glutamate (R02288, EC 3.5.2.7). Catalysed by imidazolonepropionase: hutI (DAQ1742_01173).
(4) N-Formimino-L-glutamate => N-Formyl-L-glutamate. N-Formimino-L-glutamate + H2O <=> N-Formyl-L-glutamate + Ammonia (R02286, EC 3.5.3.13). Catalysed by formimidoylglutamate deiminase: DAQ1742_01174.
(5) N-Formyl-L-glutamate => L-Glutamate. N-Formyl-L-glutamate + H2O <=> Formate + L-Glutamate (R00525, EC 3.5.1.68). Catalysed by N-formylglutamate deformylase: DAQ1742_01172.

Further reactions
* L-Glutamate + L-Cysteine => gamma-L-Glutamyl-L-cysteine. ATP + L-Glutamate + L-Cysteine <=> ADP + Orthophosphate + gamma-L-Glutamyl-L-cysteine (R00894, EC 6.3.2.2). Catalysed by glutamate---cysteine ligase: gshA (DAQ1742_00959).
* L-Histidine => Histamine. L-Histidine <=> Histamine + CO2 (R01167, EC 4.1.1.22). Catalysed by histidine decarboxylase: DAQ1742_04111.

Compounds on the reference map, across all species
L-Glutamate; 2-Oxoglutarate; L-Aspartate; L-Cysteine; 5-Phospho-alpha-D-ribose 1-diphosphate; L-Histidine; Carnosine; Histamine; N-Formimino-L-glutamate; gamma-L-Glutamyl-L-cysteine; Urocanate; L-Histidinol; N-Formyl-L-aspartate; N-Formyl-L-glutamate; L-Histidinol phosphate; N(pi)-Methyl-L-histidine; beta-Alanyl-N(pi)-methyl-L-histidine; 3-(Imidazol-4-yl)-2-oxopropyl phosphate; L-Histidinal; 1-(5-Phospho-D-ribosyl)-ATP; Phosphoribosyl-AMP; Imidazole-4-acetate; Imidazol-5-yl-pyruvate; N-Formimino-L-aspartate; 4-Imidazolone-5-propanoate; 1-(5-Phosphoribosyl)imidazole-4-acetate; D-erythro-1-(Imidazol-4-yl)glycerol 3-phosphate; 1-(5'-Phosphoribosyl)-5-amino-4-imidazolecarboxamide; 5-(5-Phospho-D-ribosylaminoformimino)-1-(5-phosphoribosyl)-imidazole-4-carboxamide; N-(5'-Phospho-D-1'-ribulosylformimino)-5-amino-1-(5''-phospho-D-ribosyl)-4-imidazolecarboxamide; N-Methylhistamine; Imidazole-4-acetaldehyde; (1-Ribosylimidazole)-4-acetate; 4-Imidazolone-5-acetate; 4-(beta-Acetylaminoethyl)imidazole; Hydantoin-5-propionate; Imidazole lactate; Ergothioneine; Thiourocanic acid; 4-Oxoglutaramate; Hercynine; Methylimidazole acetaldehyde; Methylimidazoleacetic acid; N-Carbamyl-L-glutamate; Isoglutamine; Formylisoglutamine; Dihydrourocanate; S-(Hercyn-2-yl)-L-cysteine S-oxide; gamma-L-Glutamyl-S-(hercyn-2-yl)-L-cysteine S-oxide

Name of this pathway: Histidine metabolism - Dickeya aquatica
KEGG pathway daq00340
Class: Metabolism > Amino acid metabolism

Modules complete in this genome
* Histidine biosynthesis, PRPP => histidine (M00026)
* Histidine degradation, histidine => N-formiminoglutamate => glutamate (M00045)

Related pathways
* Pentose phosphate pathway; Purine metabolism; Alanine, aspartate and glutamate metabolism
